Protein homeostasis > proteolysis > cysteine-type peptidase activities > C97-class peptidase (PPPDE)
Manihot esculenta, MapMan bin assignment (MapMan store resource 540)

Identifier: 19.4.1.7
Parent bin: Protein homeostasis > proteolysis > cysteine-type peptidase activities

Genes assigned to this bin (13):
LOC110603587 LOC110605163 LOC110606429 LOC110609412 LOC110611872 LOC110614005 LOC110615323 LOC110616526 LOC110618185 LOC110625907 LOC110629123 LOC110629372 manes.s078900
